L-threonine biosynthesis in Acetobacter fabarum

Class: Amino-acid biosynthesis. Proteins placed by automatic annotation (unreviewed entries).

Sub-pathway: L-threonine from L-aspartate
Step 1 of 5: aspartate kinase (EC 2.7.2.4). Genes: B8X00_00670 (A0A269Y3H1)
  L-aspartate + ATP = 4-phospho-L-aspartate + ADP [RHEA:23776]
Step 2 of 5: aspartate-semialdehyde dehydrogenase (EC 1.2.1.11). Genes: asd (B8X00_05790, A0A269XZ75)
  L-aspartate 4-semialdehyde + phosphate + NADP(+) = 4-phospho-L-aspartate + NADPH + H(+) [RHEA:24284]
Step 4 of 5: homoserine kinase (EC 2.7.1.39). Genes: thrB (B8X00_03740, A0A269Y0H3)
  L-homoserine + ATP = O-phospho-L-homoserine + ADP + H(+) [RHEA:13985]
Step 5 of 5: threonine synthase (EC 4.2.3.1). Genes: B8X00_04825 (A0A269XZN6)
  O-phospho-L-homoserine + H2O = L-threonine + phosphate [RHEA:10840]

Not placed at a step:
Other members. Genes: B8X00_04060 (A0A269Y0M6)
